Ribosome - Tuanshanicoccus yangjingiae
KEGG pathway tya03010
Organism: Tuanshanicoccus yangjingiae (Prokaryotes > Bacteria > Bacilli > Tuanshanicoccus)
Projected from a reference pathway through KEGG orthologs, so not all of it need apply to this organism.
Only part of this genome's gene assignments is listed here.
Class: Genetic Information Processing > Translation

Genes
  rplK (JDW14_00270): large subunit ribosomal protein L11 [K02867]
  rplN (JDW14_00565): large subunit ribosomal protein L14 [K02874]
  rplO (JDW14_00610): large subunit ribosomal protein L15 [K02876]
  rplP (JDW14_00550): large subunit ribosomal protein L16 [K02878]
  rplR (JDW14_00595): large subunit ribosomal protein L18 [K02881]
  rplT (JDW14_08310): large subunit ribosomal protein L20 [K02887]
  rplU (JDW14_05425): large subunit ribosomal protein L21 [K02888]
  rplW (JDW14_00525): large subunit ribosomal protein L23 [K02892]
  rplX (JDW14_00570): large subunit ribosomal protein L24 [K02895]
  rpmA (JDW14_05415): large subunit ribosomal protein L27 [K02899]
  rpmC (JDW14_00555): large subunit ribosomal protein L29 [K02904]
  rplC (JDW14_00515): large subunit ribosomal protein L3 [K02906]
  rpmD (JDW14_00605): large subunit ribosomal protein L30 [K02907]
  rpmG (JDW14_00255): large subunit ribosomal protein L33 [K02913]
  rpmG (JDW14_05920): large subunit ribosomal protein L33 [K02913]
  rpmG (JDW14_09160): large subunit ribosomal protein L33 [K02913]
  rpmH (JDW14_09915): large subunit ribosomal protein L34 [K02914]
  rpmJ (JDW14_00630): large subunit ribosomal protein L36 [K02919]
  rplE (JDW14_00575): large subunit ribosomal protein L5 [K02931]
  rplL (JDW14_00285): large subunit ribosomal protein L7/L12 [K02935]
  rplI (JDW14_00070): large subunit ribosomal protein L9 [K02939]
  rpsA (JDW14_04295): small subunit ribosomal protein S1 [K02945]
  rpsL (JDW14_00485): small subunit ribosomal protein S12 [K02950]
  rpsM (JDW14_00635): small subunit ribosomal protein S13 [K02952]
  rpsP (JDW14_01935): small subunit ribosomal protein S16 [K02959]
  rpsQ (JDW14_00560): small subunit ribosomal protein S17 [K02961]
  rpsS (JDW14_00535): small subunit ribosomal protein S19 [K02965]
  rpsB (JDW14_04180): small subunit ribosomal protein S2 [K02967]
  rpsC (JDW14_00545): small subunit ribosomal protein S3 [K02982]
  rpsD (JDW14_07525): small subunit ribosomal protein S4 [K02986]
  rpsE (JDW14_00600): small subunit ribosomal protein S5 [K02988]
  rpsG (JDW14_00490): small subunit ribosomal protein S7 [K02992]
  rpsH (JDW14_00585): small subunit ribosomal protein S8 [K02994]
  rpsI (JDW14_07195): small subunit ribosomal protein S9 [K02996]
